Sulfur relay system - Alistipes sp. dk3624
KEGG pathway ald04122
Organism: Alistipes sp. dk3624 (Prokaryotes > Bacteria > Bacteroidota > Alistipes)
Projected from a reference pathway through KEGG orthologs, so not all of it need apply to this organism.
Class: Genetic Information Processing > Folding, sorting and degradation

[Genes]
* mnmA (GFH31_05105): tRNA 2-thiouridine(34) synthase MnmA [K00566; EC 2.8.1.13]
* GFH31_09170: tRNA-specific 2-thiouridylase [K00566; EC 2.8.1.13]
* GFH31_09700: HesA/MoeB/ThiF family protein [K21029; EC 2.7.7.80]
* thiS (GFH31_06515): sulfur carrier protein ThiS [K03154]
